Organism: Tripterygium wilfordii
Source: MapMan bin assignment (PLAZA 5.0)

Genes assigned to this bin (2):
- TWI60G1424
- TWI81G0221

MapMan bin: Vesicle trafficking > post-Golgi trafficking > clathrin coated vesicle (CCV) machinery > AP-2 cargo adaptor complex > medium subunit mu (AP2M)
Identifier: 22.3.1.3.3
Parent bin: Vesicle trafficking > post-Golgi trafficking > clathrin coated vesicle (CCV) machinery > AP-2 cargo adaptor complex
